Cell division > mitochondrion/peroxisome binary fission > mitochondrion fission > mitochondrial fission factor (NETWORK/ELM1)
Arabidopsis thaliana, MapMan bin assignment (MapMan store resource 532)

Identifier: 13.6.5.1
Parent bin: Cell division > mitochondrion/peroxisome binary fission > mitochondrion fission

Genes assigned to this bin (2):
- AT5G06180 (fission ELM1-like protein (DUF1022))
- ELM1 (fission ELM1-like protein (DUF1022))
